# Bacterial chemotaxis - Agrobacterium fabrum
KEGG pathway atu02030
Organism: Agrobacterium fabrum (Prokaryotes > Bacteria > Alphaproteobacteria > Agrobacterium)
Genes are placed on KEGG's reference pathway by orthology. The organism may not use every step.
Class: Cellular Processes > Cell motility

[Interactions and regulation (reference wiring, genes placed by orthology)]
* cheA activates cheY and cheB by phosphorylation.
* cheB activates and inhibits cheD group (cheD, mcpA, mcpG, mcpC, mcpV, mclA, Atu0514 [mcp], Atu0373 [mcp], Atu5442 [mcp], Atu4736 [mcp], Atu3725 [mcp]) by demethylation.
* cheD group activates the complex of cheW + cheA.
* cheY acts indirectly on the complex of fliN + fliM + fliG.
* The complex of fliN + fliM + fliG acts indirectly on the complex of motA + motB.
* cheD activates cheD group.
* cheR/Atu4805 [cheR] activates and inhibits cheD group by methylation.
* Atu0515 [cheX] inhibits cheY by dephosphorylation.
* fliN inhibits cheY by dephosphorylation.
* D-Ribose activates rbsB group (rbsB, Atu3198 [rbsB], Atu3881 [rbsB], Atu4033 [rbsB], Atu3533 [rbsB], Atu3063 [rbsB]).
* Dipeptide activates dppA.

[Genes]
* cheD (Atu2618): methyl-accepting chemotaxis protein [K03406]
* mcpA (Atu3094): methyl-accepting chemotaxis protein [K03406]
* mcpA (Atu6132): methyl-accepting chemotaxis protein [K03406]
* mcpG (Atu0738): chemotaxis methyl-accepting protein [K03406]
* mcpC (Atu0872): methyl-accepting chemotaxis protein [K03406]
* mcpA (Atu2360): methyl-accepting chemotaxis protein [K03406]
* Atu0514: methyl-accepting chemotaxis protein [K03406]
* mcpV (Atu1027): methyl-accepting chemotaxis protein [K03406]
* mcpA (Atu2173): methyl-accepting chemotaxis protein [K03406]
* Atu0373: methyl-accepting chemotaxis protein [K03406]
* mclA (Atu1912): methyl-accepting chemotaxis protein [K03406]
* mclA (Atu0526): methyl-accepting chemotaxis protein [K03406]
* mcpA (Atu0387): methyl-accepting chemotaxis protein [K03406]
* mcpA (Atu0646): methyl-accepting chemotaxis protein
* mcpA (Atu2223): methyl-accepting chemotaxis protein [K03406]
* Atu5442: methyl-accepting chemotaxis protein [K03406]
* Atu4736: methyl-accepting chemotaxis protein [K03406]
* Atu3725: methyl-accepting chemotaxis protein [K03406]
* Atu3198: ABC transporter [K10439]
* rbsB (Atu1899): ABC transporter, substrate binding protein (ribose) [K10439]
* rbsB (Atu2817): ABC transporter, substrate binding protein (ribose) [K10439]
* Atu3881: ABC transporter [K10439]
* rbsB (Atu4320): ABC transporter, substrate binding protein (ribose) [K10439]
* rbsB (Atu4369): ABC transporter, substrate binding protein (sugar) [K10439]
* Atu4033: ABC transporter [K10439]
* Atu3533: ABC transporter [K10439]
* Atu3063: ABC transporter [K10439]
* rbsB (Atu3821): ABC transporter, substrate binding protein (ribose) [K10439]
* dppA (Atu4113): ABC transporter, substrate binding protein (dipeptide) [K12368]
* cheA (Atu0517): Chemotaxis protein histidine kinase [K03407; EC 2.7.13.3]
* cheW (Atu2075): chemotaxis protein [K03408]
* cheW (Atu2617): chemotaxis protein [K03408]
* cheY (Atu0516): chemotaxis receiver protein [K03413]
* cheY (Atu0520): chemotaxis receiver protein [K03413]
* Atu0515: conserved hypothetical protein [K03409]
* cheB (Atu0519): protein-glutamate methylesterase [K03412; EC 3.1.1.61, 3.5.1.44]
* cheD (Atu0521): methyl-accepting chemotaxis protein [K03411; EC 3.5.1.44]
* cheR (Atu0518): chemotaxis methyltransferase [K00575; EC 2.1.1.80]
* Atu4805: two component sensor kinase/response regulator hybrid [K00575; EC 2.1.1.80]
* fliG (Atu0563): flagellar motor switch protein FliG [K02410]
* fliM (Atu0561): flagellar motor switch protein [K02416]
* fliN (Atu0562): flagellar motor switch protein FliN [K02417]
* motA (Atu0560): flagellar motor protein [K02556]
* motB (Atu3746): flagellar motor protein [K02557]
* motB (Atu0569): flagellar motor protein, PAL/OmpA family [K02557]
